Lactobacillus kefiri strain OG2 (Tjmoutinho/Lactobacillus): Ubiquinone and other terpenoid-quinone biosynthesis
Organism: Lentilactobacillus kefiri
9 reactions and 7 genes.
The model file names no subsystems; reactions are grouped by the subsystem or pathway that their identifiers have in BiGG, VMH, KEGG or MetaCyc, so a group may be only a fragment of its pathway.

1. L-Tyrosine:2-oxoglutarate aminotransferase (rxn00527_c), EC 2.6.1.1, 2.6.1.5, 2.6.1.57
   2-Oxoglutarate + L-Tyrosine <-> L-Glutamate + p-hydroxyphenylpyruvate  (cytosol)
   Genes: (33962_._5_._peg_._1630 or 33962_._5_._peg_._1825 or 33962_._5_._peg_._806) or 33962_._5_._peg_._1336 or 33962_._5_._peg_._2424

2. O-Succinylbenzoate:CoA ligase (AMP-forming) (rxn02831_c), EC 6.2.1.26
   ATP + CoA + Succinylbenzoate -> PPi + AMP + H+ + Succinylbenzoyl-CoA  (cytosol)
   Genes: 33962_._5_._peg_._1919

3. 4-(2-carboxyphenyl)-4-oxobutanoyl-CoA dehydratase (cyclizing) (rxn05024_c), EC 4.1.3.36
   H+ + Succinylbenzoyl-CoA -> H2O + 1,4-Dihydroxy-2-naphthoyl-CoA  (cytosol)
   Genes: 33962_._5_._peg_._1918

4. all-trans-octaprenyl-diphosphate:4-hydroxybenzoate 3-octaprenyltransferase (rxn03893_c), EC 2.5.1.-, 2.5.1.39
   4-Hydroxybenzoate + Farnesylfarnesylgeraniol -> PPi + H+ + 3-Octaprenyl-4-hydroxybenzoate  (cytosol)

5. 3-octaprenyl-4-hydroxybenzoate carboxy-lyase (rxn03393_c), EC 4.1.1.-
   H+ + 3-Octaprenyl-4-hydroxybenzoate -> CO2 + 2-Octaprenylphenol  (cytosol)

6. rxn03397_c, EC 2.1.1.201
   S-Adenosyl-L-methionine + 2-Octaprenyl-6-methoxy-1,4-benzoquinone -> S-Adenosyl-homocysteine + H+ + 2-Octaprenyl-3-methyl-6-methoxy-1,4-benzoquinone  (cytosol)

7. 2-Octaprenyl-3-methyl-6-methoxy-1,4-benzoquinone ,NADPH2:oxygen oxidoreductase (rxn04139_c), EC 1.14.13.-
   NADPH + O2 + H+ + 2-Octaprenyl-3-methyl-6-methoxy-1,4-benzoquinone -> H2O + NADP + 2-Octaprenyl-3-methyl-5-hydroxy-6-methoxy-1,4-benzoquinone  (cytosol)

8. 3-demethylubiquinone-9 3-o-methyltransferase (rxn11946_c), EC 2.1.1.64
   S-Adenosyl-L-methionine + 2-Octaprenyl-3-methyl-5-hydroxy-6-methoxy-1,4-benzoquinone -> S-Adenosyl-homocysteine + H+ + Ubiquinone-8  (cytosol)

9. S-adenosyl-L-methionine:3-(all-trans-octaprenyl)benzene-1,2-diol 2-O-methyltransferase (rxn03395_c), EC 2.1.1.222
   S-Adenosyl-L-methionine + 2-Octaprenyl-6-hydroxyphenol -> S-Adenosyl-homocysteine + H+ + 2-Octaprenyl-6-methoxyphenol  (cytosol)